ecModel_batch_curated (Yeast-Species-GEMs, ec_Tetrapisispora_phaffii_GEM): Citrate cycle (TCA cycle)
Organism: Tetrapisispora phaffii
67 reactions and 31 genes.

- L-glycine [mitochondrion] + NAD [mitochondrion] + THF [mitochondrion] + 3.0899e-07 prot_G8BS75 [cytoplasm] + 3.0899e-07 prot_G8BWF0 [cytoplasm] + 3.0899e-07 prot_G8C0E8 [cytoplasm] -> 5,10-methylenetetrahydrofolate [mitochondrion] + ammonium [mitochondrion] + carbon dioxide [mitochondrion] + NADH [mitochondrion]. glycine cleavage system (No1), encoded by G8C0E8_TETPH and G8BS75_TETPH and G8BWF0_TETPH.
- isocitrate + NADP(+) -> pmet_r_0661 in the peroxisome. isocitrate dehydrogenase (NADP+), peroxisomal (arm), encoded by G8BPV7_TETPH or G8BPG2_TETPH.
- 4.7646e-06 prot_G8BPV7 [cytoplasm] + pmet_r_0661 [peroxisome] -> 2-oxoglutarate [peroxisome] + carbon dioxide [peroxisome] + NADPH [peroxisome]. isocitrate dehydrogenase (NADP+), peroxisomal (No1), encoded by G8BPV7_TETPH.
- 4.7646e-06 prot_G8BPG2 [cytoplasm] + pmet_r_0661 [peroxisome] -> 2-oxoglutarate [peroxisome] + carbon dioxide [peroxisome] + NADPH [peroxisome]. isocitrate dehydrogenase (NADP+), peroxisomal (No2), encoded by G8BPG2_TETPH.
- ATP + bicarbonate + pyruvate -> pmet_r_0958 in the cytoplasm. pyruvate carboxylase (arm), encoded by G8BPK7_TETPH or G8BYQ8_TETPH.
- pmet_r_0958 + 4.6296e-06 prot_G8BPK7 -> ADP + H+ + oxaloacetate + phosphate in the cytoplasm. pyruvate carboxylase (No1), encoded by G8BPK7_TETPH.
- ATP + oxaloacetate -> ADP + carbon dioxide + phosphoenolpyruvate in the cytoplasm. phosphoenolpyruvate carboxykinase (EC 4.1.1.49), encoded by G8BT86_TETPH.
- H+ + NADH + oxaloacetate + 6.101e-08 prot_G8BMK3 -> (S)-malate + NAD in the cytoplasm. malate dehydrogenase, cytoplasmic (reversible) (No1), encoded by G8BMK3_TETPH.
- (S)-malate -> fumarate + H2O in the cytoplasm. fumarase, cytoplasmic (reversible) (EC 4.2.1.2), encoded by G8BYA9_TETPH.
- fumarate + H2O -> (S)-malate in the cytoplasm. fumarase, cytoplasmic (EC 4.2.1.2), encoded by G8BYA9_TETPH.
- (S)-malate + NAD + 1.5432e-05 prot_G8BMK3 -> H+ + NADH + oxaloacetate in the cytoplasm. malate dehydrogenase, cytoplasmic (No1), encoded by G8BMK3_TETPH.
- pmet_r_0958 + 4.6296e-06 prot_G8BYQ8 -> ADP + H+ + oxaloacetate + phosphate in the cytoplasm. pyruvate carboxylase (No2), encoded by G8BYQ8_TETPH.
- coenzyme A [mitochondrion] + NAD [mitochondrion] + pyruvate [mitochondrion] + 3.9739e-06 prot_G8BS75 [cytoplasm] + 3.9739e-06 prot_G8BMZ4 [cytoplasm] + 3.9739e-06 prot_G8BNS1 [cytoplasm] + 3.9739e-06 prot_G8BPK6 [cytoplasm] + 3.9739e-06 prot_G8BV44 [cytoplasm] -> acetyl-CoA [mitochondrion] + carbon dioxide [mitochondrion] + NADH [mitochondrion]. pyruvate dehydrogenase (No1), encoded by G8BPK6_TETPH and G8BMZ4_TETPH and G8BS75_TETPH and G8BNS1_TETPH and G8BV44_TETPH.
- acetyl-CoA + H2O + oxaloacetate -> citrate + coenzyme A + H+ in the mitochondrion. citrate synthase (EC 2.3.3.1), encoded by G8BPX5_TETPH or G8C230_TETPH.
- citrate -> pmet_r_0302 in the mitochondrion. citrate to cis-aconitate(3-) (arm), encoded by G8BZK2_TETPH or G8BS05_TETPH.
- 1.382e-10 prot_G8BZK2 [cytoplasm] + pmet_r_0302 [mitochondrion] -> cis-aconitate [mitochondrion] + H2O [mitochondrion]. citrate to cis-aconitate(3-) (No1), encoded by G8BZK2_TETPH.
- cis-aconitate + H2O -> pmet_r_0280 in the mitochondrion. cis-aconitate(3-) to isocitrate (arm), encoded by G8BZK2_TETPH or G8BS05_TETPH.
- pmet_r_0280 [mitochondrion] + 1.382e-10 prot_G8BZK2 [cytoplasm] -> isocitrate [mitochondrion]. cis-aconitate(3-) to isocitrate (No1), encoded by G8BZK2_TETPH.
- isocitrate + NAD -> 2-oxoglutarate + carbon dioxide + NADH in the mitochondrion. isocitrate dehydrogenase (NAD+) (EC 1.1.1.41), encoded by (G8BSH5_TETPH and G8BZ06_TETPH) or (G8BSH5_TETPH and G8BTL4_TETPH).
- 2-oxoglutarate [mitochondrion] + H+ [mitochondrion] + lipoamide [mitochondrion] + 4.2801e-07 prot_G8BS75 [cytoplasm] + 4.2801e-07 prot_G8BMV8 [cytoplasm] + 4.2801e-07 prot_G8BV36 [cytoplasm] -> carbon dioxide [mitochondrion] + S(8)-succinyldihydrolipoamide [mitochondrion]. oxoglutarate dehydrogenase (lipoamide) (No1), encoded by G8BMV8_TETPH and G8BS75_TETPH and G8BV36_TETPH.
- coenzyme A [mitochondrion] + S(8)-succinyldihydrolipoamide [mitochondrion] + 3.0899e-07 prot_G8BS75 [cytoplasm] + 3.0899e-07 prot_G8BMV8 [cytoplasm] + 3.0899e-07 prot_G8BV36 [cytoplasm] -> dihydrolipoamide [mitochondrion] + succinyl-CoA [mitochondrion]. oxoglutarate dehydrogenase (dihydrolipoamide S-succinyltransferase) (No1), encoded by G8BMV8_TETPH and G8BS75_TETPH and G8BV36_TETPH.
- dihydrolipoamide [mitochondrion] + NAD [mitochondrion] + 3.0899e-07 prot_G8BS75 [cytoplasm] + 3.0899e-07 prot_G8BMV8 [cytoplasm] + 3.0899e-07 prot_G8BV36 [cytoplasm] -> H+ [mitochondrion] + lipoamide [mitochondrion] + NADH [mitochondrion]. glycine-cleavage complex (lipoamide) (No1), encoded by G8BMV8_TETPH and G8BS75_TETPH and G8BV36_TETPH.
- H+ [mitochondrion] + L-glycine [mitochondrion] + lipoamide [mitochondrion] + 4.2801e-07 prot_G8BS75 [cytoplasm] + 4.2801e-07 prot_G8BWF0 [cytoplasm] + 4.2801e-07 prot_G8C0E8 [cytoplasm] -> carbon dioxide [mitochondrion] + S(8)-aminomethyldihydrolipoamide [mitochondrion]. glycine-cleavage complex (lipoamide) (No1), encoded by G8C0E8_TETPH and G8BS75_TETPH and G8BWF0_TETPH.
- S(8)-aminomethyldihydrolipoamide [mitochondrion] + THF [mitochondrion] + 3.0899e-07 prot_G8BS75 [cytoplasm] + 3.0899e-07 prot_G8BWF0 [cytoplasm] + 3.0899e-07 prot_G8C0E8 [cytoplasm] -> 5,10-methylenetetrahydrofolate [mitochondrion] + ammonium [mitochondrion] + dihydrolipoamide [mitochondrion]. glycine-cleavage system (lipoamide) (No1), encoded by G8C0E8_TETPH and G8BS75_TETPH and G8BWF0_TETPH.
- ADP [mitochondrion] + phosphate [mitochondrion] + succinyl-CoA [mitochondrion] + 1.382e-06 prot_G8BNW9 [cytoplasm] + 1.382e-06 prot_G8BTL3 [cytoplasm] -> ATP [mitochondrion] + coenzyme A [mitochondrion] + succinate [mitochondrion]. succinate-CoA ligase (ADP-forming) (No1), encoded by G8BNW9_TETPH and G8BTL3_TETPH.
- succinate [mitochondrion] + ubiquinone-6 [mitochondrion] + 1.6633e-06 prot_G8BRM1 [cytoplasm] + 1.6633e-06 prot_G8BU05 [cytoplasm] + 1.6633e-06 prot_G8BUS6 [cytoplasm] + 1.6633e-06 prot_G8BW39 [cytoplasm] -> fumarate [mitochondrion] + ubiquinol-6 [mitochondrion]. succinate dehydrogenase (ubiquinone-6) (No1), encoded by G8BRM1_TETPH and G8BU05_TETPH and G8BW39_TETPH and G8BUS6_TETPH.
- fumarate + H2O -> (S)-malate in the mitochondrion. fumarase (EC 4.2.1.2), encoded by G8BYA9_TETPH.
- (S)-malate -> fumarate + H2O in the mitochondrion. fumarase (reversible) (EC 4.2.1.2), encoded by G8BYA9_TETPH.
- fumarate [mitochondrion] + ubiquinol-6 [mitochondrion] + 4.6296e-06 prot_G8BRM1 [cytoplasm] + 4.6296e-06 prot_G8BU05 [cytoplasm] + 4.6296e-06 prot_G8BUS6 [cytoplasm] + 4.6296e-06 prot_G8BW39 [cytoplasm] -> succinate [mitochondrion] + ubiquinone-6 [mitochondrion]. succinate dehydrogenase (ubiquinone-6) (reversible) (No1), encoded by G8BRM1_TETPH and G8BU05_TETPH and G8BW39_TETPH and G8BUS6_TETPH.
- (S)-malate [mitochondrion] + NAD [mitochondrion] + 1.5432e-05 prot_G8C073 [cytoplasm] -> H+ [mitochondrion] + NADH [mitochondrion] + oxaloacetate [mitochondrion]. malate dehydrogenase (No1), encoded by G8C073_TETPH.
- H2O + oxaloacetate + propionyl-CoA -> 2-methylcitrate + coenzyme A + H+ in the mitochondrion. 2-methylcitrate synthase (EC 2.3.3.1), encoded by G8C230_TETPH.
- H+ [mitochondrion] + NADH [mitochondrion] + oxaloacetate [mitochondrion] + 6.101e-08 prot_G8C073 [cytoplasm] -> (S)-malate [mitochondrion] + NAD [mitochondrion]. malate dehydrogenase (reversible) (No1), encoded by G8C073_TETPH.
- isocitrate + NADP(+) -> pmet_r_2131 in the mitochondrion. isocitrate dehydrogenase (arm), encoded by G8BPV7_TETPH or G8BPG2_TETPH.
- 4.7646e-06 prot_G8BPV7 [cytoplasm] + pmet_r_2131 [mitochondrion] -> 2-oxoglutarate [mitochondrion] + carbon dioxide [mitochondrion] + NADPH [mitochondrion]. isocitrate dehydrogenase (No1), encoded by G8BPV7_TETPH.
- 4.7646e-06 prot_G8BPG2 [cytoplasm] + pmet_r_2131 [mitochondrion] -> 2-oxoglutarate [mitochondrion] + carbon dioxide [mitochondrion] + NADPH [mitochondrion]. isocitrate dehydrogenase (No2), encoded by G8BPG2_TETPH.
- isocitrate -> pmet_r_0280_REV in the mitochondrion. cis-aconitate(3-) to isocitrate (reversible) (arm), encoded by G8BZK2_TETPH or G8BS05_TETPH.
- 1.382e-10 prot_G8BZK2 [cytoplasm] + pmet_r_0280_REV [mitochondrion] -> cis-aconitate [mitochondrion] + H2O [mitochondrion]. cis-aconitate(3-) to isocitrate (reversible) (No1), encoded by G8BZK2_TETPH.
- cis-aconitate + H2O -> pmet_r_0302_REV in the mitochondrion. citrate to cis-aconitate(3-) (reversible) (arm), encoded by G8BZK2_TETPH or G8BS05_TETPH.
- 1.382e-10 prot_G8BZK2 [cytoplasm] + pmet_r_0302_REV [mitochondrion] -> citrate [mitochondrion]. citrate to cis-aconitate(3-) (reversible) (No1), encoded by G8BZK2_TETPH.
- 1.382e-10 prot_G8BS05 [cytoplasm] + pmet_r_0302_REV [mitochondrion] -> citrate [mitochondrion]. citrate to cis-aconitate(3-) (reversible) (No2), encoded by G8BS05_TETPH.
- 1.382e-10 prot_G8BS05 [cytoplasm] + pmet_r_0280_REV [mitochondrion] -> cis-aconitate [mitochondrion] + H2O [mitochondrion]. cis-aconitate(3-) to isocitrate (reversible) (No2), encoded by G8BS05_TETPH.
- pmet_r_0280 [mitochondrion] + 1.382e-10 prot_G8BS05 [cytoplasm] -> isocitrate [mitochondrion]. cis-aconitate(3-) to isocitrate (No2), encoded by G8BS05_TETPH.
- 1.382e-10 prot_G8BS05 [cytoplasm] + pmet_r_0302 [mitochondrion] -> cis-aconitate [mitochondrion] + H2O [mitochondrion]. citrate to cis-aconitate(3-) (No2), encoded by G8BS05_TETPH.
- 5,10-methenyl-THF [mitochondrion] + H2O [mitochondrion] + 3.0899e-07 prot_G8BS75 [cytoplasm] + 3.0899e-07 prot_G8BWF0 [cytoplasm] + 3.0899e-07 prot_G8C0E8 [cytoplasm] -> 5-formyltetrahydrofolic acid [mitochondrion] + H+ [mitochondrion]. tetrahydrofolate aminomethyltransferase (No1), encoded by G8C0E8_TETPH and G8BS75_TETPH and G8BWF0_TETPH.
- acetyl-CoA + H2O + oxaloacetate -> citrate + coenzyme A + H+ in the peroxisome. citrate synthase, peroxisomal (EC 2.3.3.16), encoded by G8BPX5_TETPH.
- citrate -> pmet_r_0303 in the cytoplasm. citrate to cis-aconitate(3-), cytoplasmic (arm), encoded by G8BZK2_TETPH or G8BS05_TETPH.
- 1.382e-10 prot_G8BZK2 + pmet_r_0303 -> cis-aconitate + H2O in the cytoplasm. citrate to cis-aconitate(3-), cytoplasmic (No1), encoded by G8BZK2_TETPH.
- cis-aconitate + H2O -> pmet_r_2305 in the cytoplasm. cis-aconitate(3-) to isocitrate (arm), encoded by G8BZK2_TETPH or G8BS05_TETPH.
- 1.382e-10 prot_G8BZK2 + pmet_r_2305 -> isocitrate in the cytoplasm. cis-aconitate(3-) to isocitrate (No1), encoded by G8BZK2_TETPH.
- isocitrate + NADP(+) -> pmet_r_0659 in the cytoplasm. isocitrate dehydrogenase (NADP) (arm), encoded by G8BPV7_TETPH or G8BPG2_TETPH.
- pmet_r_0659 + 4.7646e-06 prot_G8BPV7 -> 2-oxoglutarate + carbon dioxide + NADPH in the cytoplasm. isocitrate dehydrogenase (NADP) (No1), encoded by G8BPV7_TETPH.
- pmet_r_0659 + 4.7646e-06 prot_G8BPG2 -> 2-oxoglutarate + carbon dioxide + NADPH in the cytoplasm. isocitrate dehydrogenase (NADP) (No2), encoded by G8BPG2_TETPH.
- isocitrate -> pmet_r_2305_REV in the cytoplasm. cis-aconitate(3-) to isocitrate (reversible) (arm), encoded by G8BZK2_TETPH or G8BS05_TETPH.
- 1.382e-10 prot_G8BZK2 + pmet_r_2305_REV -> cis-aconitate + H2O in the cytoplasm. cis-aconitate(3-) to isocitrate (reversible) (No1), encoded by G8BZK2_TETPH.
- cis-aconitate + H2O -> pmet_r_0303_REV in the cytoplasm. citrate to cis-aconitate(3-), cytoplasmic (reversible) (arm), encoded by G8BZK2_TETPH or G8BS05_TETPH.
- 1.382e-10 prot_G8BZK2 + pmet_r_0303_REV -> citrate in the cytoplasm. citrate to cis-aconitate(3-), cytoplasmic (reversible) (No1), encoded by G8BZK2_TETPH.
- 1.382e-10 prot_G8BS05 + pmet_r_0303_REV -> citrate in the cytoplasm. citrate to cis-aconitate(3-), cytoplasmic (reversible) (No2), encoded by G8BS05_TETPH.
- 1.382e-10 prot_G8BS05 + pmet_r_2305_REV -> cis-aconitate + H2O in the cytoplasm. cis-aconitate(3-) to isocitrate (reversible) (No2), encoded by G8BS05_TETPH.
- 1.382e-10 prot_G8BS05 + pmet_r_2305 -> isocitrate in the cytoplasm. cis-aconitate(3-) to isocitrate (No2), encoded by G8BS05_TETPH.
- 1.382e-10 prot_G8BS05 + pmet_r_0303 -> cis-aconitate + H2O in the cytoplasm. citrate to cis-aconitate(3-), cytoplasmic (No2), encoded by G8BS05_TETPH.
- H+ [mitochondrion] + L-glycine [mitochondrion] + lipoylprotein [mitochondrion] + 3.0899e-07 prot_G8BS75 [cytoplasm] + 3.0899e-07 prot_G8BWF0 [cytoplasm] + 3.0899e-07 prot_G8C0E8 [cytoplasm] -> carbon dioxide [mitochondrion] + S(8)-aminomethyldihydrolipoylprotein [mitochondrion]. glycine-cleavage complex (lipoylprotein) (No1), encoded by G8C0E8_TETPH and G8BS75_TETPH and G8BWF0_TETPH.
- S(8)-aminomethyldihydrolipoylprotein [mitochondrion] + THF [mitochondrion] + 3.0899e-07 prot_G8BS75 [cytoplasm] + 3.0899e-07 prot_G8BWF0 [cytoplasm] + 3.0899e-07 prot_G8C0E8 [cytoplasm] -> 5,10-methylenetetrahydrofolate [mitochondrion] + ammonium [mitochondrion] + dihydrolipoylprotein [mitochondrion]. glycine-cleavage complex (lipoylprotein) (No1), encoded by G8C0E8_TETPH and G8BS75_TETPH and G8BWF0_TETPH.
- dihydrolipoylprotein [mitochondrion] + NAD [mitochondrion] + 3.0899e-07 prot_G8BS75 [cytoplasm] + 3.0899e-07 prot_G8BWF0 [cytoplasm] + 3.0899e-07 prot_G8C0E8 [cytoplasm] -> H+ [mitochondrion] + lipoylprotein [mitochondrion] + NADH [mitochondrion]. glycine-cleavage complex (lipoylprotein) (No1), encoded by G8C0E8_TETPH and G8BS75_TETPH and G8BWF0_TETPH.
- ATP [mitochondrion] + coenzyme A [mitochondrion] + itaconate [mitochondrion] + 4.7241e-06 prot_G8BNW9 [cytoplasm] + 4.7241e-06 prot_G8BTL3 [cytoplasm] -> ADP [mitochondrion] + itaconyl-CoA [mitochondrion] + phosphate [mitochondrion]. itaconate-CoA ligase (ADP-forming) (No1), encoded by G8BNW9_TETPH and G8BTL3_TETPH.
- ADP [mitochondrion] + itaconyl-CoA [mitochondrion] + phosphate [mitochondrion] + 1.2626e-05 prot_G8BNW9 [cytoplasm] + 1.2626e-05 prot_G8BTL3 [cytoplasm] -> ATP [mitochondrion] + coenzyme A [mitochondrion] + itaconate [mitochondrion]. itaconate-CoA ligase (ADP-forming) (reversible) (No1), encoded by G8BNW9_TETPH and G8BTL3_TETPH.
- (S)-malate [peroxisome] + NAD [peroxisome] + 1.5432e-05 prot_G8BVW8 [cytoplasm] -> H+ [peroxisome] + NADH [peroxisome] + oxaloacetate [peroxisome]. malate dehydrogenase, peroxisomal (No1), encoded by G8BVW8_TETPH.
- H+ [peroxisome] + NADH [peroxisome] + oxaloacetate [peroxisome] + 6.101e-08 prot_G8BVW8 [cytoplasm] -> (S)-malate [peroxisome] + NAD [peroxisome]. malate dehydrogenase, peroxisomal (reversible) (No1), encoded by G8BVW8_TETPH.